EMBL GEMs Gordonia effusa NBRC 100432: Transport, Inner Membrane
Organism: Gordonia effusa NBRC 100432
101 reactions and 46 genes.
The model file names no subsystems; reactions are grouped by the subsystem or pathway that their identifiers have in BiGG, VMH, KEGG or MetaCyc, so a group may be only a fragment of its pathway.

1. 1,2 diacylglycerol transport via flipping (periplasm to cytoplasm, n-C18:0)
   1,2-Diacyl-sn-glycerol (dioctadecanoyl, n-C18:0) [periplasm] -> 1,2-Diacyl-sn-glycerol (dioctadecanoyl, n-C18:0) [cytosol]

2. 2-Acyl-sn-glycero-3-phosphatidate (n-C12:0) transporter via facilitated diffusion (periplasm)
   2-dodecanoyl-sn-glycerol 3-phosphate [periplasm] -> 2-dodecanoyl-sn-glycerol 3-phosphate [cytosol]

3. 2-Acyl-sn-glycero-3-phosphatidate (n-C16:0) transporter via facilitated diffusion (periplasm)
   2-hexadecanoyl-sn-glycerol 3-phosphate [periplasm] -> 2-hexadecanoyl-sn-glycerol 3-phosphate [cytosol]

4. 2-Acyl-sn-glycero-3-phosphatidate (n-C18:1) transporter via facilitated diffusion (periplasm)
   2-octadec-11-enoyl-sn-glycerol 3-phosphate [periplasm] -> 2-octadec-11-enoyl-sn-glycerol 3-phosphate [cytosol]

5. 2-Acyl-sn-glycero-3-phosphoethanolamine (n-C12:0) transporter via facilitated diffusion (periplasm)
   2-Acyl-sn-glycero-3-phosphoethanolamine (n-C12:0) [periplasm] -> 2-Acyl-sn-glycero-3-phosphoethanolamine (n-C12:0) [cytosol]

6. 2-Acyl-sn-glycero-3-phosphoethanolamine (n-C14:0) transporter via facilitated diffusion (periplasm)
   2-Acyl-sn-glycero-3-phosphoethanolamine (n-C14:0) [periplasm] -> 2-Acyl-sn-glycero-3-phosphoethanolamine (n-C14:0) [cytosol]

7. 2-Acyl-sn-glycero-3-phosphoethanolamine (n-C14:1) transporter via facilitated diffusion (periplasm)
   2-Acyl-sn-glycero-3-phosphoethanolamine (n-C14:1) [periplasm] -> 2-Acyl-sn-glycero-3-phosphoethanolamine (n-C14:1) [cytosol]

8. 2-Acyl-sn-glycero-3-phosphoethanolamine (n-C16:0) transporter via facilitated diffusion (periplasm)
   2-Acyl-sn-glycero-3-phosphoethanolamine (n-C16:0) [periplasm] -> 2-Acyl-sn-glycero-3-phosphoethanolamine (n-C16:0) [cytosol]

9. 2-Acyl-sn-glycero-3-phosphoethanolamine (n-C16:1) transporter via facilitated diffusion (periplasm)
   2-Acyl-sn-glycero-3-phosphoethanolamine (n-C16:1) [periplasm] -> 2-Acyl-sn-glycero-3-phosphoethanolamine (n-C16:1) [cytosol]

10. 2-Acyl-sn-glycero-3-phosphoethanolamine (n-C18:0) transporter via facilitated diffusion (periplasm)
   2-Acyl-sn-glycero-3-phosphoethanolamine (n-C18:0) [periplasm] -> 2-Acyl-sn-glycero-3-phosphoethanolamine (n-C18:0) [cytosol]

11. 2-Acyl-sn-glycero-3-phosphoethanolamine (n-C18:1) transporter via facilitated diffusion (periplasm)
   2-Acyl-sn-glycero-3-phosphoethanolamine (n-C18:1) [periplasm] -> 2-Acyl-sn-glycero-3-phosphoethanolamine (n-C18:1) [cytosol]

12. 2-Acyl-sn-glycero-3-phosphoglycerol (n-C12:0) transporter via facilitated diffusion (periplasm)
   2-Acyl-sn-glycero-3-phosphoglycerol (n-C12:0) [periplasm] -> 2-Acyl-sn-glycero-3-phosphoglycerol (n-C12:0) [cytosol]

13. 2-Acyl-sn-glycero-3-phosphoglycerol (n-C14:0) transporter via facilitated diffusion (periplasm)
   2-Acyl-sn-glycero-3-phosphoglycerol (n-C14:0) [periplasm] -> 2-Acyl-sn-glycero-3-phosphoglycerol (n-C14:0) [cytosol]

14. 2-Acyl-sn-glycero-3-phosphoglycerol (n-C14:1) transporter via facilitated diffusion (periplasm)
   2-Acyl-sn-glycero-3-phosphoglycerol (n-C14:1) [periplasm] -> 2-Acyl-sn-glycero-3-phosphoglycerol (n-C14:1) [cytosol]

15. 2-Acyl-sn-glycero-3-phosphoglycerol (n-C16:0) transporter via facilitated diffusion (periplasm)
   2-Acyl-sn-glycero-3-phosphoglycerol (n-C16:0) [periplasm] -> 2-Acyl-sn-glycero-3-phosphoglycerol (n-C16:0) [cytosol]

16. 2-Acyl-sn-glycero-3-phosphoglycerol (n-C16:1) transporter via facilitated diffusion (periplasm)
   2-Acyl-sn-glycero-3-phosphoglycerol (n-C16:1) [periplasm] -> 2-Acyl-sn-glycero-3-phosphoglycerol (n-C16:1) [cytosol]

17. 2-Acyl-sn-glycero-3-phosphoglycerol (n-C18:0) transporter via facilitated diffusion (periplasm)
   2-Acyl-sn-glycero-3-phosphoglycerol (n-C18:0) [periplasm] -> 2-Acyl-sn-glycero-3-phosphoglycerol (n-C18:0) [cytosol]

18. 2-Acyl-sn-glycero-3-phosphoglycerol (n-C18:1) transporter via facilitated diffusion (periplasm)
   2-Acyl-sn-glycero-3-phosphoglycerol (n-C18:1) [periplasm] -> 2-Acyl-sn-glycero-3-phosphoglycerol (n-C18:1) [cytosol]

19. 3,4DHBZ1t LPAREN pp RPAREN
   H+ [periplasm] + 3,4-Dihydroxybenzoate [periplasm] <-> H+ [cytosol] + 3,4-Dihydroxybenzoate [cytosol]
   Genes: WP_007319046.1

20. 4 hydroxyphenylacetate transport in via proton symport periplasm
   H+ [periplasm] + 4-Hydroxyphenylacetate [periplasm] -> H+ [cytosol] + 4-Hydroxyphenylacetate [cytosol]
   Genes: WP_007319110.1

21. 4-aminobutyrate transport in via proton symport (periplasm)
   4-Aminobutanoate [periplasm] + H+ [periplasm] -> 4-Aminobutanoate [cytosol] + H+ [cytosol]
   Genes: WP_007316234.1

22. Acetate reversible transport via proton symport (periplasm)
   Acetate [periplasm] + H+ [periplasm] <-> Acetate [cytosol] + H+ [cytosol]
   Genes: WP_050949785.1

23. Allantoin transport in via proton symport (periplasm)
   Allantoin [periplasm] + H+ [periplasm] <-> Allantoin [cytosol] + H+ [cytosol]
   Genes: WP_007319398.1

24. Aspartate transport via proton symport (2 H) (periplasm)
   L-Aspartate [periplasm] + 2 H+ [periplasm] -> L-Aspartate [cytosol] + 2 H+ [cytosol]
   Genes: WP_050949785.1

25. Butanesulfonate transport via ABC system (periplasm)
   ATP [cytosol] + H2O [cytosol] + Butanesulfonate [periplasm] -> ADP [cytosol] + Butanesulfonate [cytosol] + H+ [cytosol] + Phosphate [cytosol]
   Genes: WP_007317500.1 and WP_007317501.1 and WP_085949514.1

26. Benzoate transport in via proton symport (periplasm)
   H+ [periplasm] + Benzoate [periplasm] -> H+ [cytosol] + Benzoate [cytosol]
   Genes: WP_050949785.1

27. Calcium transport via ABC system (periplasm), EC 3.6.3.8
   ATP [cytosol] + H2O [cytosol] + Calcium [periplasm] -> ADP [cytosol] + Calcium [cytosol] + H+ [cytosol] + Phosphate [cytosol]
   Genes: WP_007317168.1

28. Cellobiose transport via PEPPyr PTS
   Phosphoenolpyruvate [cytosol] + Cellobiose [extracellular space] -> Pyruvate [cytosol] + 6pgg c [cytosol]

29. Choline transport via proton symport (periplasm)
   Choline [periplasm] + H+ [periplasm] -> Choline [cytosol] + H+ [cytosol]
   Genes: WP_007317705.1

30. CITt kt
   Citrate [periplasm] + H+ [periplasm] -> Citrate [cytosol] + H+ [cytosol]
   Genes: WP_007319014.1

31. D-carnitine outward transport (H+ antiport)
   D-Carnitine [periplasm] + H+ [periplasm] <-> D-Carnitine [cytosol] + H+ [cytosol]
   Genes: WP_007316520.1

32. L-carnitine outward transport (H+ antiport)
   L-Carnitine [periplasm] + H+ [periplasm] <-> L-Carnitine [cytosol] + H+ [cytosol]
   Genes: WP_007316520.1

33. Crotonobetaine transport via ABC system (periplasm)
   ATP [cytosol] + H2O [cytosol] + Crotonobetaine [periplasm] -> ADP [cytosol] + Crotonobetaine [cytosol] + H+ [cytosol] + Phosphate [cytosol]

34. Cronobetaine outward transport (H+ antiport)
   Crotonobetaine [periplasm] + H+ [periplasm] <-> Crotonobetaine [cytosol] + H+ [cytosol]
   Genes: WP_007316520.1

35. L-cysteine export via facilitated transport
   L-Cysteine [cytosol] -> L-Cysteine [periplasm]
   Genes: WP_007318234.1

36. D-alanine transport in via proton symport (periplasm)
   D-Alanine [periplasm] + H+ [periplasm] -> D-Alanine [cytosol] + H+ [cytosol]

37. D-lactate transport via proton symport (periplasm)
   H+ [periplasm] + D-Lactate [periplasm] <-> H+ [cytosol] + D-Lactate [cytosol]
   Genes: WP_007318457.1

38. Ethanesulfonate transport via ABC system (periplasm)
   ATP [cytosol] + H2O [cytosol] + Ethanesulfonate [periplasm] -> ADP [cytosol] + Ethanesulfonate [cytosol] + H+ [cytosol] + Phosphate [cytosol]
   Genes: (WP_007317500.1 and WP_007317501.1 and WP_085949514.1) or (WP_007317519.1 and WP_007319639.1 and WP_007319641.1)

39. Enterochelin transport2 via ABC system periplasm
   ATP [cytosol] + Enterochelin [cytosol] + H2O [cytosol] -> ADP [cytosol] + H+ [cytosol] + Phosphate [cytosol] + Enterochelin [periplasm]
   Genes: WP_007316268.1

40. Enterochelin transport (secretion)
   Enterochelin [cytosol] + H+ [periplasm] -> H+ [cytosol] + Enterochelin [periplasm]
   Genes: WP_007319933.1

41. Fumarate transport via proton symport (2 H) (periplasm)
   Fumarate [periplasm] + 2 H+ [periplasm] -> Fumarate [cytosol] + 2 H+ [cytosol]
   Genes: WP_050949785.1

42. D-galactose transport in via proton symport (periplasm)
   D-Galactose [periplasm] + H+ [periplasm] -> D-Galactose [cytosol] + H+ [cytosol]
   Genes: WP_007315976.1

43. D-glucose transport in via proton symport (periplasm)
   D-Glucose [periplasm] + H+ [periplasm] -> D-Glucose [cytosol] + H+ [cytosol]
   Genes: WP_007315976.1 or WP_007318279.1

44. D-glucuronate transport via proton symport, reversible (periplasm)
   D-Glucuronate [periplasm] + H+ [periplasm] <-> D-Glucuronate [cytosol] + H+ [cytosol]
   Genes: WP_007317484.1

45. Glycine betaine transport via proton symport (periplasm)
   Glycine betaine [periplasm] + H+ [periplasm] -> Glycine betaine [cytosol] + H+ [cytosol]
   Genes: WP_007316520.1

46. Glycolate transport via proton symport, reversible (periplasm)
   Glycolate [periplasm] + H+ [periplasm] <-> Glycolate [cytosol] + H+ [cytosol]
   Genes: WP_007318457.1

47. Reduced glutathione via ABC system (periplasm)
   ATP [cytosol] + H2O [cytosol] + Reduced glutathione [periplasm] -> ADP [cytosol] + Reduced glutathione [cytosol] + H+ [cytosol] + Phosphate [cytosol]
   Genes: WP_007316087.1 and WP_007316089.1 and WP_007316906.1 and WP_050949795.1

48. H2O transport via diffusion (periplasm)
   H2O [periplasm] <-> H2O [cytosol]
   Genes: WP_007319527.1 (can also be spontaneous)

49. Hexanoate transport via proton symport, reversible (periplasm)
   H+ [periplasm] + Hexanoate (n-C6:0) [periplasm] <-> H+ [cytosol] + Hexanoate (n-C6:0) [cytosol]

50. L-histidine transport via ABC system (periplasm), EC 3.6.3.21
   ATP [cytosol] + H2O [cytosol] + L-Histidine [periplasm] -> ADP [cytosol] + H+ [cytosol] + L-Histidine [cytosol] + Phosphate [cytosol]
   Genes: WP_007317055.1 and WP_007318356.1

51. ICITt kt
   H+ [periplasm] + Isocitrate [periplasm] <-> H+ [cytosol] + Isocitrate [cytosol]
   Genes: WP_007319014.1

52. Isethionate transport via ABC system (periplasm)
   ATP [cytosol] + H2O [cytosol] + Isethionic acid [periplasm] -> ADP [cytosol] + H+ [cytosol] + Isethionic acid [cytosol] + Phosphate [cytosol]
   Genes: (WP_007317500.1 and WP_007317501.1 and WP_085949514.1) or (WP_007317519.1 and WP_007319639.1 and WP_007319641.1)

53. Lactose transport via proton aniport (periplasm)
   Lactose [cytosol] + H+ [periplasm] -> H+ [cytosol] + Lactose [periplasm]
   Genes: WP_007316470.1 or WP_007317763.1

54. D-Malate transport via proton symport (2 H) (periplasm)
   2 H+ [periplasm] + D-Malate [periplasm] -> 2 H+ [cytosol] + D-Malate [cytosol]
   Genes: WP_050949785.1

55. Malate transport via proton symport (2 H) (periplasm)
   2 H+ [periplasm] + L-Malate [periplasm] -> 2 H+ [cytosol] + L-Malate [cytosol]
   Genes: WP_050949785.1

56. Manganese (Mn+2) transport in via proton symport (periplasm)
   H+ [periplasm] + Mn2+ [periplasm] -> H+ [cytosol] + Mn2+ [cytosol]
   Genes: WP_040524886.1 or (WP_007319338.1 and WP_007319339.1 and WP_007319340.1)

57. Methanesulfonate transport via ABC system (periplasm)
   ATP [cytosol] + H2O [cytosol] + Methanesulfonate [periplasm] -> ADP [cytosol] + H+ [cytosol] + Methanesulfonate [cytosol] + Phosphate [cytosol]
   Genes: (WP_007317500.1 and WP_007317501.1 and WP_085949514.1) or (WP_007317519.1 and WP_007319639.1 and WP_007319641.1)

58. Oxaloacetate transport via proton symport 2 H  periplasm
   2 H+ [periplasm] + Oxaloacetate [periplasm] -> 2 H+ [cytosol] + Oxaloacetate [cytosol]
   Genes: WP_050949785.1

59. Orotate transport via proton symport (2 H) (periplasm)
   2 H+ [periplasm] + Orotate [periplasm] -> 2 H+ [cytosol] + Orotate [cytosol]
   Genes: WP_050949785.1

60. Phosphatidate transport via ABC system (n-C12:0, periplasm)
   ATP [cytosol] + H2O [cytosol] + 1,2-didodecanoyl-sn-glycerol 3-phosphate [cytosol] -> ADP [cytosol] + H+ [cytosol] + Phosphate [cytosol] + 1,2-didodecanoyl-sn-glycerol 3-phosphate [periplasm]
   Genes: WP_007316994.1 or WP_007318935.1

61. Phosphatidate transport via ABC system (n-C16:0, periplasm)
   ATP [cytosol] + H2O [cytosol] + 1,2-dihexadecanoyl-sn-glycerol 3-phosphate [cytosol] -> ADP [cytosol] + H+ [cytosol] + Phosphate [cytosol] + 1,2-dihexadecanoyl-sn-glycerol 3-phosphate [periplasm]
   Genes: WP_007316994.1 or WP_007318935.1

62. Phosphatidate transport via ABC system (n-C18:0, periplasm)
   ATP [cytosol] + H2O [cytosol] + 1,2-dioctadecanoyl-sn-glycerol 3-phosphate [cytosol] -> ADP [cytosol] + H+ [cytosol] + Phosphate [cytosol] + 1,2-dioctadecanoyl-sn-glycerol 3-phosphate [periplasm]
   Genes: WP_007316994.1 or WP_007318935.1

63. Phosphatidate transport via ABC system (n-C18:1, periplasm)
   ATP [cytosol] + H2O [cytosol] + 1,2-dioctadec-11-enoyl-sn-glycerol 3-phosphate [cytosol] -> ADP [cytosol] + H+ [cytosol] + Phosphate [cytosol] + 1,2-dioctadec-11-enoyl-sn-glycerol 3-phosphate [periplasm]
   Genes: WP_007316994.1 or WP_007318935.1

64. Phosphatidylethanolamine transport via ABC system (n-C12:0, periplasm)
   ATP [cytosol] + H2O [cytosol] + Phosphatidylethanolamine (didodecanoyl, n-C12:0) [cytosol] -> ADP [cytosol] + H+ [cytosol] + Phosphate [cytosol] + Phosphatidylethanolamine (didodecanoyl, n-C12:0) [periplasm]
   Genes: WP_007316450.1 or WP_007316994.1 or WP_007318935.1

65. Phosphatidylethanolamine transport via ABC system (n-C14:0, periplasm)
   ATP [cytosol] + H2O [cytosol] + Phosphatidylethanolamine (ditetradecanoyl, n-C14:0) [cytosol] -> ADP [cytosol] + H+ [cytosol] + Phosphate [cytosol] + Phosphatidylethanolamine (ditetradecanoyl, n-C14:0) [periplasm]
   Genes: WP_007316994.1 or WP_007318935.1

66. Phosphatidylethanolamine transport via ABC system (n-C14:1, periplasm)
   ATP [cytosol] + H2O [cytosol] + Phosphatidylethanolamine (ditetradec-7-enoyl, n-C14:1) [cytosol] -> ADP [cytosol] + H+ [cytosol] + Phosphate [cytosol] + Phosphatidylethanolamine (ditetradec-7-enoyl, n-C14:1) [periplasm]
   Genes: WP_007316994.1 or WP_007318935.1

67. Phosphatidylethanolamine transport via ABC system (n-C16:0, periplasm)
   ATP [cytosol] + H2O [cytosol] + Phosphatidylethanolamine (dihexadecanoyl, n-C16:0) [cytosol] -> ADP [cytosol] + H+ [cytosol] + Phosphate [cytosol] + Phosphatidylethanolamine (dihexadecanoyl, n-C16:0) [periplasm]
   Genes: WP_007316450.1 or WP_007316994.1 or WP_007318935.1

68. Phosphatidylethanolamine transport via ABC system (n-C16:1, periplasm)
   ATP [cytosol] + H2O [cytosol] + Phosphatidylethanolamine (dihexadec-9enoyl, n-C16:1) [cytosol] -> ADP [cytosol] + H+ [cytosol] + Phosphate [cytosol] + Phosphatidylethanolamine (dihexadec-9enoyl, n-C16:1) [periplasm]
   Genes: WP_007316450.1 or WP_007316994.1 or WP_007318935.1

69. Phosphatidylethanolamine transport via ABC system (n-C18:0, periplasm)
   ATP [cytosol] + H2O [cytosol] + Phosphatidylethanolamine (dioctadecanoyl, n-C18:0) [cytosol] -> ADP [cytosol] + H+ [cytosol] + Phosphate [cytosol] + Phosphatidylethanolamine (dioctadecanoyl, n-C18:0) [periplasm]
   Genes: WP_007316450.1 or WP_007316994.1 or WP_007318935.1

70. Phosphatidylethanolamine transport via ABC system (n-C18:1, periplasm)
   ATP [cytosol] + H2O [cytosol] + Phosphatidylethanolamine (dioctadec-11-enoyl, n-C18:1) [cytosol] -> ADP [cytosol] + H+ [cytosol] + Phosphate [cytosol] + Phosphatidylethanolamine (dioctadec-11-enoyl, n-C18:1) [periplasm]
   Genes: WP_007316450.1 or WP_007316994.1 or WP_007318935.1

71. Phosphatidylglycerol transport via ABC system (n-C12:0, periplasm)
   ATP [cytosol] + H2O [cytosol] + Phosphatidylglycerol (didodecanoyl, n-C12:0) [cytosol] -> ADP [cytosol] + H+ [cytosol] + Phosphate [cytosol] + Phosphatidylglycerol (didodecanoyl, n-C12:0) [periplasm]
   Genes: WP_007316994.1 or WP_007318935.1

72. Phosphatidylglycerol transport via ABC system (n-C14:0, periplasm)
   ATP [cytosol] + H2O [cytosol] + Phosphatidylglycerol (ditetradecanoyl, n-C14:0) [cytosol] -> ADP [cytosol] + H+ [cytosol] + Phosphate [cytosol] + Phosphatidylglycerol (ditetradecanoyl, n-C14:0) [periplasm]
   Genes: WP_007316994.1 or WP_007318935.1

73. Phosphatidylglycerol transport via ABC system (n-C14:1, periplasm)
   ATP [cytosol] + H2O [cytosol] + Phosphatidylglycerol (ditetradec-7-enoyl, n-C14:1) [cytosol] -> ADP [cytosol] + H+ [cytosol] + Phosphate [cytosol] + Phosphatidylglycerol (ditetradec-7-enoyl, n-C14:1) [periplasm]
   Genes: WP_007316994.1 or WP_007318935.1

74. Phosphatidylglycerol transport via ABC system (n-C16:0, periplasm)
   ATP [cytosol] + H2O [cytosol] + Phosphatidylglycerol (dihexadecanoyl, n-C16:0) [cytosol] -> ADP [cytosol] + H+ [cytosol] + Phosphate [cytosol] + Phosphatidylglycerol (dihexadecanoyl, n-C16:0) [periplasm]
   Genes: WP_007316994.1 or WP_007318935.1

75. Phosphatidylglycerol transport via ABC system (n-C16:1, periplasm)
   ATP [cytosol] + H2O [cytosol] + Phosphatidylglycerol (dihexadec-9-enoyl, n-C16:1) [cytosol] -> ADP [cytosol] + H+ [cytosol] + Phosphate [cytosol] + Phosphatidylglycerol (dihexadec-9-enoyl, n-C16:1) [periplasm]
   Genes: WP_007316994.1 or WP_007318935.1

76. Phosphatidylglycerol transport via ABC system (n-C18:0, periplasm)
   ATP [cytosol] + H2O [cytosol] + Phosphatidylglycerol (dioctadecanoyl, n-C18:0) [cytosol] -> ADP [cytosol] + H+ [cytosol] + Phosphate [cytosol] + Phosphatidylglycerol (dioctadecanoyl, n-C18:0) [periplasm]
   Genes: WP_007316994.1 or WP_007318935.1

77. Phosphatidylglycerol transport via ABC system (n-C18:1, periplasm)
   ATP [cytosol] + H2O [cytosol] + Phosphatidylglycerol (dioctadec-11-enoyl, n-C18:1) [cytosol] -> ADP [cytosol] + H+ [cytosol] + Phosphate [cytosol] + Phosphatidylglycerol (dioctadec-11-enoyl, n-C18:1) [periplasm]
   Genes: WP_007316994.1 or WP_007318935.1

78. Phosphatidylglycerophosphate transport via ABC system (n-C16:0, periplasm)
   ATP [cytosol] + H2O [cytosol] + Phosphatidylglycerophosphate (dihexadecanoyl, n-C16:0) [cytosol] -> ADP [cytosol] + H+ [cytosol] + Phosphate [cytosol] + Phosphatidylglycerophosphate (dihexadecanoyl, n-C16:0) [periplasm]
   Genes: WP_007316450.1 or WP_007316994.1 or WP_007318935.1

79. Protoheme transport via ABC system (periplasm), EC 3.6.3.41
   ATP [cytosol] + H2O [cytosol] + Protoheme [cytosol] -> ADP [cytosol] + H+ [cytosol] + Phosphate [cytosol] + Protoheme [periplasm]

80. Phosphate transport in via three Na+ symporter (periplasm)
   3 Sodium [periplasm] + Phosphate [periplasm] -> 3 Sodium [cytosol] + Phosphate [cytosol]

81. L-proline reversible transport via proton symport (periplasm)
   H+ [periplasm] + L-Proline [periplasm] <-> H+ [cytosol] + L-Proline [cytosol]
   Genes: WP_007316520.1

82. Putrescine transport via ABC system (periplasm), EC 3.6.3.31
   ATP [cytosol] + H2O [cytosol] + Putrescine [periplasm] -> ADP [cytosol] + H+ [cytosol] + Phosphate [cytosol] + Putrescine [cytosol]
   Genes: WP_007315835.1

83. Salmochelin S4 transport via ABC system periplasm
   ATP [cytosol] + H2O [cytosol] + Salmochelin-S4 [cytosol] -> ADP [cytosol] + H+ [cytosol] + Phosphate [cytosol] + Salmochelin-S4 [periplasm]
   Genes: WP_007316268.1

84. Shikimate transport in via proton symport (periplasm)
   H+ [periplasm] + Shikimate [periplasm] -> H+ [cytosol] + Shikimate [cytosol]
   Genes: WP_007315949.1

85. Spermidine transport out via proton antiport (periplasm)
   Spermidine [cytosol] + H+ [periplasm] -> H+ [cytosol] + Spermidine [periplasm]
   Genes: WP_007316467.1

86. D Tartrate facilitated transport periplasm
   D-tartrate [periplasm] <-> D-tartrate [cytosol]

87. Uracil transport in via proton symport (periplasm)
   H+ [periplasm] + Uracil [periplasm] -> H+ [cytosol] + Uracil [cytosol]
   Genes: WP_007318028.1

88. L-arabinose transport via proton symport (periplasm)
   L-Arabinose [periplasm] + H+ [periplasm] <-> L-Arabinose [cytosol] + H+ [cytosol]
   Genes: WP_007315976.1

89. L-arabinose transport via proton antiport (periplasm)
   L-Arabinose [cytosol] + H+ [periplasm] -> H+ [cytosol] + L-Arabinose [periplasm]
   Genes: WP_007316470.1 or WP_007317763.1

90. L-arginine transport via ABC system (periplasm), EC 3.6.3.21
   ATP [cytosol] + H2O [cytosol] + L-Arginine [periplasm] -> ADP [cytosol] + L-Arginine [cytosol] + H+ [cytosol] + Phosphate [cytosol]
   Genes: WP_007317055.1 and WP_007318356.1

91. L-arginine transport out via proton antiport (cytoplasm to periplasm)
   L-Arginine [cytosol] + H+ [periplasm] -> H+ [cytosol] + L-Arginine [periplasm]
   Genes: WP_007319732.1

92. Arsenate reversible transport via symport (periplasm)
   H+ [periplasm] + Arsenate [periplasm] <-> Arsenate [cytosol] + H+ [cytosol]

93. Arsenate transporter via sodium antiport (periplasm)
   Arsenate [cytosol] + Sodium [periplasm] -> Sodium [cytosol] + Arsenate [periplasm]
   Genes: WP_083837306.1

94. D-arabinose transport via proton symport (periplasm)
   H+ [periplasm] + D Arabinose [periplasm] -> H+ [cytosol] + D Arabinose [cytosol]
   Genes: WP_007315976.1

95. D-arabinose transport via proton antiport (periplasm)
   H+ [periplasm] + D Arabinose [cytosol] -> H+ [cytosol] + D Arabinose [periplasm]
   Genes: WP_007316470.1 or WP_007317763.1

96. L-lysine transport via ABC system (periplasm), EC 3.6.3.21
   ATP [cytosol] + H2O [cytosol] + L-Lysine [periplasm] -> ADP [cytosol] + H+ [cytosol] + L-Lysine [cytosol] + Phosphate [cytosol]
   Genes: WP_007317055.1 and WP_007318356.1

97. L-lysine transport out via proton antiport (cytoplasm to periplasm)
   L-Lysine [cytosol] + H+ [periplasm] -> H+ [cytosol] + L-Lysine [periplasm]
   Genes: WP_007318044.1 or WP_007319732.1

98. Melibiose transport in via symport (periplasm)
   H+ [periplasm] + Melibiose [periplasm] -> H+ [cytosol] + Melibiose [cytosol]
   Genes: WP_007316412.1

99. Melibiose transport in via antiport (periplasm)
   Melibiose [cytosol] + H+ [periplasm] -> H+ [cytosol] + Melibiose [periplasm]
   Genes: WP_007316470.1 or WP_007317763.1

100. Succinate transport via proton symport (2 H) (periplasm)
   2 H+ [periplasm] + Succinate [periplasm] -> 2 H+ [cytosol] + Succinate [cytosol]
   Genes: WP_050949785.1

101. Succinate transport out via proton antiport (periplasm)
   Succinate [cytosol] + H+ [periplasm] -> H+ [cytosol] + Succinate [periplasm]